Coenzyme A biosynthesis in Tatumella ptyseos ATCC 33301

Class: Cofactor biosynthesis. Proteins placed by automatic annotation (unreviewed entries).

Sub-pathway: CoA from (R)-pantothenate
Step 1 of 5: pantothenate kinase (EC 2.7.1.33). Genes: coaA (GTPT_0336, A0A085JPM8)
  (R)-pantothenate + ATP = (R)-4'-phosphopantothenate + ADP + H(+) [RHEA:16373]
Step 3 of 5: phosphopantothenoylcysteine decarboxylase (EC 4.1.1.36); phosphopantothenate--cysteine ligase (CTP) (EC 6.3.2.5). Genes: dfp (GTPT_0615, A0A085JN57)
  N-[(R)-4-phosphopantothenoyl]-L-cysteine + H(+) = (R)-4'-phosphopantetheine + CO2 [RHEA:16793]
  (R)-4'-phosphopantothenate + L-cysteine + CTP = N-[(R)-4-phosphopantothenoyl]-L-cysteine + CMP + diphosphate + H(+) [RHEA:19397]
Step 4 of 5: pantetheine-phosphate adenylyltransferase (EC 2.7.7.3). Genes: coaD (GTPT_0620, A0A085JN62)
  (R)-4'-phosphopantetheine + ATP + H(+) = 3'-dephospho-CoA + diphosphate [RHEA:19801]
Step 5 of 5: dephospho-CoA kinase (EC 2.7.1.24). Genes: coaE (GTPT_1190, A0A085JJL1)
  3'-dephospho-CoA + ATP = ADP + CoA + H(+) [RHEA:18245]
